IMP biosynthesis via salvage pathway in Enterobacillus tribolii

Class: Purine metabolism. Proteins placed by automatic annotation (unreviewed entries).

Sub-pathway: IMP from hypoxanthine
Step 1 of 1: hypoxanthine phosphoribosyltransferase (EC 2.4.2.8). Genes: C8D90_102373 (A0A370R1U1)
  GMP + diphosphate = guanine + 5-phospho-alpha-D-ribose 1-diphosphate [RHEA:25424]
  IMP + diphosphate = hypoxanthine + 5-phospho-alpha-D-ribose 1-diphosphate [RHEA:17973]

Sub-pathway: IMP from inosine
Step 1 of 1: inosine kinase (EC 2.7.1.73). Genes: gsk (C8D90_104304, A0A370QSF2)
  guanosine + ATP = GMP + ADP + H(+) [RHEA:27710]
  inosine + ATP = IMP + ADP + H(+) [RHEA:21140]
